Organism: Rattus norvegicus (translated from human by orthology)

Regulation collected from pathway and interaction resources:
1. Foxp3 regulates transcription of [this gene product] [HTRIdb; PMID 20554955]
2. Mta3 induces transcription of [this gene product] [IntAct; PMID 26028330]
3. Transcription factors without a cited paper, each regulates transcription of [this gene product]: E2f2 [JASPAR, RegNetwork, TRED, DoRothEA confidence C]
4. Binding partners, no direction known: A0A8I6G659 [HINT, IntAct; PMID 20473270, 33961781]; H2az1 [HINT, IntAct; PMID 20473270, 33961781]; H2az1-ps1 [HINT, IntAct; PMID 20473270, 33961781]; H2az2l3 [HINT, IntAct; PMID 20473270, 33961781]; Ruvbl1 [HINT, SPIKE; PMID 16230350, 30337683, 33961781, 35271311, 38331872, 17145710]; Ruvbl2 [HINT, SPIKE; PMID 16230350, 33961781, 35271311, 17145710]; Znhit1 [HINT, IntAct, SPIKE; PMID 15647280, 16230350, 20473270, 33961781, 38331872, 17145710]

Target: Actr6
Identifier: A0A8I6AE58